MapMan bin: External stimuli response > gravity > sensing and signalling > transcription factor (SHR)
Species: Dioscorea dumetorum
Database: MapMan bin assignment (PLAZA 5.0)
Identifier: 26.3.1.4
Parent bin: External stimuli response > gravity > sensing and signalling

Genes assigned to this bin (5):
DDU269G0004 DDU405G0009 DDU556G0397 DDU739G0510 DDU801G0078
